Vesicle trafficking > post-Golgi trafficking > target membrane fusion > membrane fusion complexes > Qc-type SNARE components > SYP6-group component
Quercus lobata, MapMan bin assignment (PLAZA 5.0)

Identifier: 22.3.5.1.4.2
Parent bin: Vesicle trafficking > post-Golgi trafficking > target membrane fusion > membrane fusion complexes > Qc-type SNARE components

Genes assigned to this bin (4):
- LOC115980597 (syntaxin-61-like)
- QL01p015314
- QL08p025876
- QL08p025878
